MapMan bin: Nutrient uptake > metal homeostasis > iron > chelation-based strategy uptake > phytosiderophore biosynthesis > deoxymugineic acid synthase
Species: Oryza brachyantha
Database: MapMan bin assignment (PLAZA 5.0)
Identifier: 25.4.2.2.1.3
Parent bin: Nutrient uptake > metal homeostasis > iron > chelation-based strategy uptake > phytosiderophore biosynthesis

Genes assigned to this bin (1):
- LOC102719654 (deoxymugineic acid synthase 1)
